Organism: Rattus norvegicus

Receptors in cell-cell communication lists:
- Itga4: listed by ConnectomeDB2025; inferred from the human pair; PMID 10816592
- Itga9: listed by ConnectomeDB2025; inferred from the human pair; PMID 10816592
- Itgb1 (Integrin beta-1): listed by ConnectomeDB2025; inferred from the human pair; PMID 10816592

Ligand: F13a1
Protein name: Coagulation factor XIII A chain